Valine, leucine and isoleucine degradation in Stappia indica SBBC 49
Subsystem of EMBL GEMs Stappia indica SBBC 49, a genome-scale metabolic model of Stappia indica SBBC 49. It holds 7 reactions and 7 genes.
The model file names no subsystems; reactions are grouped by the subsystem or pathway that their identifiers have in BiGG, VMH, KEGG or MetaCyc, so a group may be only a fragment of its pathway.

reaction | equation | compartment | EC | gene rule | PMID
3-hydroxyacyl-CoA dehydratase (3-hydroxyisobutyryl-CoA) (mitochondria) | H2O + 2-Methylprop-2-enoyl-CoA → (S)-3-Hydroxyisobutyryl-CoA | cytosol | 4.2.1.17 | - | -
2 Methylprop 2 enoyl CoA  2 Methylbut 2 enoyl CoA | H2O + Trans-2-Methylbut-2-enoyl-CoA ⇌ (S)-3-Hydroxy-2-methylbutyryl-CoA | cytosol | 4.2.1.17 | WP_067220337.1 or WP_067221194.1 | -
3 hydroxyacyl CoA dehydrogenase  2 Methylacetoacetyl CoA | Nicotinamide adenine dinucleotide + (S)-3-Hydroxy-2-methylbutyryl-CoA ⇌ H+ + Nicotinamide adenine dinucleotide - reduced + 2-Methyl-3-acetoacetyl-CoA | cytosol | 1.1.1.35 | - | -
2-Methylacetyl-CoA thiolase | Coenzyme A + 2-Methyl-3-acetoacetyl-CoA → Acetyl-CoA + Propanoyl-CoA | cytosol | 2.3.1.9 | WP_067224428.1 | -
2-oxoisovalerate dehydrogenase (acylating; 4-methyl-2-oxopentaoate) | 4-Methyl-2-oxopentanoate + Coenzyme A + Nicotinamide adenine dinucleotide → CO2 + Nicotinamide adenine dinucleotide - reduced + Isovaleryl-CoA | cytosol | 1.2.1.25 | WP_067222537.1 and WP_067222540.1 and WP_067222541.1 and WP_067222544.1 | -
2-oxoisovalerate dehydrogenase (acylating; 3-methyl-2-oxobutanoate) | 3-Methyl-2-oxobutanoate + Coenzyme A + Nicotinamide adenine dinucleotide → CO2 + Nicotinamide adenine dinucleotide - reduced + Isobutyryl-CoA | cytosol | 1.2.1.25 | WP_067222537.1 and WP_067222540.1 and WP_067222541.1 and WP_067222544.1 | -
2-oxoisovalerate dehydrogenase (acylating; 3-methyl-2-oxopentanoate) | (S)-3-Methyl-2-oxopentanoate + Coenzyme A + Nicotinamide adenine dinucleotide → CO2 + Nicotinamide adenine dinucleotide - reduced + 2-Methylbutanoyl-CoA | cytosol | 1.2.1.25 | WP_067222537.1 and WP_067222540.1 and WP_067222541.1 and WP_067222544.1 | -

Genes: WP_067220337.1, WP_067221194.1, WP_067224428.1, WP_067222537.1, WP_067222540.1, WP_067222541.1, WP_067222544.1